AGORA2 Acidaminococcus intestini RyC MR95, a genome-scale metabolic model of Acidaminococcus intestini RyC MR95: subsystems with one or two reactions

1. 4-Nitrophenyl phosphate phosphohydrolase, EC 3.1.3.1, 3.1.3.2, 3.1.3.41
   4-nitrophenyl phosphate(2-) + H2O -> H+ + phosphate + 4-Hydroxynitrobenzene, p-Nitrophenol  (cytosol)
   Genes: 568816.8.peg.866
Subsystem: Aminobenzoate degradation

1. 5aizc decarboxylase, EC 4.1.1.21
   5-amino-1-(5-phospho-D-ribosyl)imidazole-4-carboxylate + H+ -> 5-amino-1-(5-phospho-D-ribosyl)imidazole + CO2  (cytosol)
   Genes: 568816.8.peg.1049
2. xanthine phosphoribosyltransferase, EC 2.4.2.22, 2.4.2.8
   5-Phospho-alpha-D-ribose 1-diphosphate + Xanthine -> Diphosphate + Xanthosine 5-phosphate  (cytosol)
   Genes: 568816.4.2389.peg
Subsystem: Purine catabolism

1. 4-carboxymuconolactone decarboxylase, EC 4.1.1.44
   2-Carboxy-2,5-dihydro-5-oxofuran-2-acetate + H+ -> 5-Oxo-4,5-dihydrofuran-2-acetate + CO2  (cytosol)
   Genes: 568816.8.peg.1733 or 568816.8.peg.2395
Subsystem: Benzoate degradation

1. D-Fructose 1-Phosphate D-Glyceraldehyde-3-Phosphate-Lyase, EC 4.1.2.13
   D-Fructose 1-phosphate <-> Dihydroxyacetone phosphate + D-Glyceraldehyde  (cytosol)
   Genes: 568816.8.peg.1102
2. Phosphomannomutase, EC 5.4.2.8
   D-Mannose 1-phosphate <-> D-Mannose 6-phosphate  (cytosol)
   Genes: 568816.8.peg.2319
Subsystem: Fructose and mannose metabolism

1. Glucose-1-Phosphate Thymidylyltransferase, EC 2.7.7.24
   dTTP + D-Glucose 1-phosphate + H+ -> dTDP-glucose(2-) + Diphosphate  (cytosol)
   Genes: 568816.8.peg.985
2. DTDPglucose 4, 6-Dehydratase, EC 4.2.1.46
   dTDP-glucose(2-) -> dTDP-4-dehydro-6-deoxy-alpha-D-glucose(2-) + H2O  (cytosol)
   Genes: 568816.8.peg.71 or 568816.8.peg.990 or 568816.8.peg.980 or 568816.8.peg.986
Subsystem: Nucleotide sugar metabolism

1. UTP-Glucose-1-Phosphate Uridylyltransferase, EC 2.7.7.9
   D-Glucose 1-phosphate + H+ + UTP <-> Diphosphate + UDPglucose  (cytosol)
   Genes: 568816.8.peg.970 or 568816.8.peg.478
2. UDPglucose 4-Epimerase, EC 5.1.3.2
   UDPglucose <-> UDP-D-galactose(2-)  (cytosol)
   Genes: 568816.8.peg.1115 or 568816.8.peg.2318 or 568816.8.peg.2403
Subsystem: Galactose metabolism

1. Glutamyl-tRNA synthetase, EC 6.1.1.17
   ATP + L-glutamate + tRNA (Glu) -> AMP + L-Glutamyl-tRNA(Glu) + Diphosphate  (cytosol)
   Genes: 568816.8.peg.941 or 568816.8.peg.416
Subsystem: tRNA Charging

1. GTP Cyclohydrolase I, EC 3.5.4.16
   GTP + H2O -> 7,8-dihydroneopterin 3-triphosphate(4-) + Formate + H+  (cytosol)
   Genes: 568816.4.1416_2.peg
Subsystem: Tetrahydrobiopterin metabolism

1. Carboxylic Acid Dissociation, EC 4.2.1.1
   CO2 + H2O <-> H+ + Bicarbonate  (cytosol)
Subsystem: Miscellaneous

1. Isopentenyl-Diphosphate D-Isomerase, EC 5.3.3.2
   Isopentenyl diphosphate <-> Dimethylallyl diphosphate  (cytosol)
   Genes: 568816.8.peg.1146
Subsystem: Squalene and cholesterol synthesis

1. Inorganic Diphosphatase, EC 3.6.1.1
   H2O + Diphosphate -> H+ + 2 phosphate  (cytosol)
   Genes: 568816.8.peg.2038
Subsystem: Oxidative phosphorylation

1. hydrogen peroxide reductase (thioredoxin), EC 1.11.1.7
   Hydrogen peroxide + Reduced thioredoxin -> 2 H2O + Oxidized thioredoxin  (cytosol)
   Genes: 568816.8.peg.648 or 568816.8.peg.952
Subsystem: ROS detoxification

1. Thioredoxin reductase (EC 1.8.1.9)
   H+ + NADPH + Oxidized thioredoxin <-> NADP+ + Reduced thioredoxin  (cytosol)
   Genes: 568816.8.peg.2342
Subsystem: Sulfur metabolism